One subsystem of EMBL GEMs Turneriella parva DSM 21527, a genome-scale metabolic model of Turneriella parva DSM 21527: 7 reactions and 7 genes.
The model file names no subsystems; reactions are grouped by the subsystem or pathway that their identifiers have in BiGG, VMH, KEGG or MetaCyc, so a group may be only a fragment of its pathway.

1. Malate synthase, EC 2.3.3.9
   Acetyl-CoA + Glyoxylate + H2O => Coenzyme A + H+ + L-Malate  (cytosol)
   Genes: WP_014802487.1

2. Malic enzyme (NAD), EC 1.1.1.39
   L-Malate + Nicotinamide adenine dinucleotide => CO2 + Nicotinamide adenine dinucleotide - reduced + Pyruvate  (cytosol)
   Genes: WP_014803023.1

3. Malic enzyme (NADP), EC 1.1.1.40
   L-Malate + Nicotinamide adenine dinucleotide phosphate => CO2 + Nicotinamide adenine dinucleotide phosphate - reduced + Pyruvate  (cytosol)
   Genes: WP_014803023.1

4. Inorganic diphosphatase, EC 3.6.1.1
   H2O + Diphosphate => H+ + 2 Phosphate  (cytosol)
   Genes: WP_014801305.1 or WP_014804072.1 or WP_086014103.1

5. Inorganic triphosphatase, EC 3.6.1.25
   H2O + Inorganic triphosphate => H+ + Phosphate + Diphosphate  (cytosol)
   Genes: WP_014801305.1 or WP_014804072.1

6. Phosphoenolpyruvate carboxylase, EC 4.1.1.31
   CO2 + H2O + Phosphoenolpyruvate => H+ + Oxaloacetate + Phosphate  (cytosol)
   Genes: WP_014801368.1

7. Phosphoenolpyruvate carboxykinase, EC 4.1.1.49
   ATP + Oxaloacetate => ADP + CO2 + Phosphoenolpyruvate  (cytosol)
   Genes: WP_014803965.1

Genes: WP_014802487.1, WP_014803023.1, WP_014801305.1, WP_014804072.1, WP_086014103.1, WP_014801368.1, WP_014803965.1

Subsystem: Anaplerotic Reactions